Organism: Thalassarche chlororhynchos. Proteins placed by automatic annotation (unreviewed entries).

Member: succinate-semialdehyde dehydrogenase (NAD(+)) (EC 1.2.1.24); succinate-semialdehyde dehydrogenase [NAD(P)(+)] (EC 1.2.1.16). Genes: Aldh5a1 (THACHL_R11859, A0A7L3JBT7)
  succinate semialdehyde + NAD(+) + H2O = succinate + NADH + 2 H(+) [RHEA:13217]

Pathway: 4-aminobutanoate degradation (amino-acid degradation) in Thalassarche chlororhynchos.
